Thiamine metabolism in Acinetobacter lwoffii SH145
Subsystem of AGORA2 Acinetobacter lwoffii SH145, a genome-scale metabolic model of Acinetobacter lwoffii SH145, version 2.01. It holds 14 reactions and 16 genes.

- 5-amino-1-(5-phospho-D-ribosyl)imidazole + H2O -> 4-Amino-5-hydroxymethyl-2-methylpyrimidine + glycolaldehyde + 0.5 O2 + phosphate in the cytosol. 4-amino-5-hydroxymethyl-2-methylpyrimidine synthetase, encoded by HMPREF0017_RS11000.
- 4-Amino-5-hydroxymethyl-2-methylpyrimidine + ATP -> 4-Amino-2-methyl-5-phosphomethylpyrimidine + ADP + H+ in the cytosol. hydroxymethylpyrimidine kinase (ATP) (EC 2.7.1.49), encoded by HMPREF0017_RS13705.
- 4-Amino-2-methyl-5-phosphomethylpyrimidine + ATP -> 2-Methyl-4-amino-5-hydroxymethylpyrimidine diphosphate + ADP in the cytosol. phosphomethylpyrimidine kinase (EC 2.7.4.7), encoded by 575588.3.2659_18.peg.
- 2-Methyl-4-amino-5-hydroxymethylpyrimidine diphosphate + 4-Methyl-5-(2-phosphoethyl)-thiazole + H+ -> Diphosphate + Thiamin monophosphate in the cytosol. thiamine-phosphate diphosphorylase (EC 2.5.1.3), encoded by HMPREF0017_RS07270.
- H2O + Thiamin monophosphate -> phosphate + Thiamin in the cytosol. Thiamin Phosphatase (EC 3.1.3.1, 3.1.3.100, 3.1.3.2), encoded by WP_004279345.1.
- ATP + Thiamin monophosphate -> ADP + Thiamine diphosphate in the cytosol. thiamine-phosphate kinase (EC 2.7.4.16), encoded by HMPREF0017_RS10300.
- 2-Methyl-4-amino-5-hydroxymethylpyrimidine diphosphate + 4-Methyl-5-[2-(phosphonooxy)ethyl]-1,3-thiazole-2-carboxylate + 2 H+ <-> CO2 + Diphosphate + Thiamin monophosphate in the cytosol. Thiamine-phosphate diphosphorylase, encoded by 575588.3.1270_5.peg.
- 5-amino-1-(5-phospho-D-ribosyl)imidazole + H2O + NAD+ -> 4-Amino-2-methyl-5-phosphomethylpyrimidine + 2 Formate + 3 H+ + NADH in the cytosol. 4-amino-2-methyl-5-phosphomethylpyrimidine synthetase, no gene assigned.
- 5-amino-1-(5-phospho-D-ribosyl)imidazole + S-Adenosyl-L-methionine -> 4-Amino-2-methyl-5-phosphomethylpyrimidine + carbon monoxide + 5-Deoxyadenosine + Formate + 2 H+ + L-methionine in the cytosol. 4-amino-2-methyl-5-phosphomethylpyrimidine synthetase, encoded by 575588.3.2135_16.peg.
- Glycine + O2 -> Hydrogen peroxide + Iminoglycine in the cytosol. Glycine oxidase (EC 1.4.3.19), encoded by 575588.3.913.peg.
- 1-deoxy-D-xylulose 5-phosphate + Iminoglycine + Thiocarboxy-[ThiS protein] <-> 2-[(2R,5Z)-2-Carboxy-4-methylthiazol-5(2H)-ylidene]ethyl phosphate + 2 H2O + H+ + [ThiS protein] in the cytosol. Thiazole synthase, encoded by 575588.3.1314.peg.
- Glycine + H2O + O2 -> glyoxylate + Hydrogen peroxide + Ammonium in the cytosol. Glycine oxidase (EC 1.4.3.19, 1.4.3.3), encoded by WP_004279287.1 or HMPREF0017_RS04500.
- 4-Methyl-5-(2-hydroxyethyl)-thiazole + ATP -> 4-Methyl-5-(2-phosphoethyl)-thiazole + ADP + H+ in the cytosol. hydroxyethylthiazole kinase (EC 2.7.1.50), encoded by WP_035341034.1 or HMPREF0017_RS02550.
- ATP + L-cysteine + 1-deoxy-D-xylulose 5-phosphate + L-tyrosine -> 4-Hydroxy-benzyl alcohol + 4-Methyl-5-(2-phosphoethyl)-thiazole + L-alanine + AMP + CO2 + H2O + H+ + Diphosphate in the cytosol. thiazole phosphate synthesis, encoded by unknown genes and HMPREF0017_RS07485 and unknown gene and HMPREF0017_RS07490.